DUMP biosynthesis in Mucilaginibacter gilvus

Class: Pyrimidine metabolism. Proteins placed by automatic annotation (unreviewed entries).

Sub-pathway: dUMP from dCTP (dUTP route)
Step 2 of 2: dUTP diphosphatase (EC 3.6.1.23). Genes: dut (EPL05_17145, A0A444MJX9)
  dUTP + H2O = dUMP + diphosphate + H(+) [RHEA:10248]
